Protein pupylation in Geodermatophilus obscurus

Class: Protein modification. Proteins placed by automatic annotation (unreviewed entries).

Other members. Genes: pafA (SAMN05660359_00506, A0A1I5CT72)
